MapMan bin: Photosynthesis > photophosphorylation > photosystem II > assembly > psbJ/psbN-translation activator (LPE1)
Species: Marchantia polymorpha
Database: MapMan bin assignment (MapMan store resource 538)
Identifier: 1.1.1.3.18
Parent bin: Photosynthesis > photophosphorylation > photosystem II > assembly

Genes assigned to this bin (1):
- mapoly0038s0061
